Organism: Rostratula benghalensis. Proteins placed by automatic annotation (unreviewed entries).

Sub-pathway: 5,6,7,8-tetrahydrofolate from 7,8-dihydrofolate
Step 1 of 1: dihydrofolate reductase (EC 1.5.1.3). Genes: Dhfr (ROSBEN_R12806, A0A7L0D534)
  (6S)-5,6,7,8-tetrahydrofolate + NADP(+) = 7,8-dihydrofolate + NADPH + H(+) [RHEA:15009]

Pathway: tetrahydrofolate biosynthesis (cofactor biosynthesis) in Rostratula benghalensis.
